Organism: Saccharopolyspora shandongensis. Proteins placed by automatic annotation (unreviewed entries).

Other members. Genes: SAMN05216215_1003220 (A0A1H2TV66)

Pathway: cell wall polysaccharide biosynthesis (cell wall biogenesis) in Saccharopolyspora shandongensis.
